UDP-alpha-D-glucuronate biosynthesis in Flavobacterium bizetiae

Class: Nucleotide-sugar biosynthesis. Proteins placed by automatic annotation (unreviewed entries).

Sub-pathway: UDP-alpha-D-glucuronate from UDP-alpha-D-glucose
Step 1 of 1: UDP-glucose 6-dehydrogenase (EC 1.1.1.22). Genes: rkpK (FLA105534_03013, A0A6J4GQ89)
  UDP-alpha-D-glucose + 2 NAD(+) + H2O = UDP-alpha-D-glucuronate + 2 NADH + 3 H(+) [RHEA:23596]
